Glycine cleavage in Denitrificimonas caeni CE14

Genome GCF_027498055.1 (Gammaproteobacteria); 3 of 5 orthologous groups present.

- GcvT, Glycine cleavage system protein T (aminomethyltransferase) (COG0404; EC 2.1.2.10): O6P33_RS02275 (WP_269818633.1, 360 aa)
- GcvH, Glycine cleavage system protein H (lipoate-binding) (COG0509): O6P33_RS02270 (WP_269818632.1, 125 aa)
- Lpd, Dihydrolipoyl dehydrogenase (COG1249; EC 1.8.1.4): O6P33_RS06145 (WP_269819322.1, 463 aa), O6P33_RS06710 (WP_269819422.1, 478 aa), O6P33_RS08570 (WP_269817372.1, 451 aa), O6P33_RS09670 (WP_269817574.1, 473 aa)
Not found in this genome: GcvP1 (COG0403), GcvP2 (COG1003)
